LOC_Os04g32790 targets (part 4 of 11)
Oryza sativa Japonica Group, PlantRegMap

Genes with the motif in their promoter, continued:
LOC_Os03g35420, LOC_Os03g35454, LOC_Os03g35510, LOC_Os03g35710, LOC_Os03g35750, LOC_Os03g35849, LOC_Os03g35870, LOC_Os03g35920, LOC_Os03g36030, LOC_Os03g36080, LOC_Os03g36120, LOC_Os03g36270, LOC_Os03g36380, LOC_Os03g36390, LOC_Os03g36419, LOC_Os03g36470, LOC_Os03g36500, LOC_Os03g36534, LOC_Os03g36640, LOC_Os03g36650, LOC_Os03g36710, LOC_Os03g36750, LOC_Os03g36770, LOC_Os03g36790, LOC_Os03g36870,
LOC_Os03g36910, LOC_Os03g36960, LOC_Os03g37010, LOC_Os03g37020, LOC_Os03g37030, LOC_Os03g37050, LOC_Os03g37060, LOC_Os03g37070, LOC_Os03g37140, LOC_Os03g37250, LOC_Os03g37330, LOC_Os03g37360, LOC_Os03g37394, LOC_Os03g37440, LOC_Os03g37460, LOC_Os03g37490, LOC_Os03g37520, LOC_Os03g37540, LOC_Os03g37554, LOC_Os03g37620, LOC_Os03g37680, LOC_Os03g37700, LOC_Os03g37730, LOC_Os03g37760, LOC_Os03g37820,
LOC_Os03g37869, LOC_Os03g37900, LOC_Os03g37915, LOC_Os03g37920, LOC_Os03g37950, LOC_Os03g37970, LOC_Os03g37984, LOC_Os03g38000, LOC_Os03g38010, LOC_Os03g38150, LOC_Os03g38210, LOC_Os03g38240, LOC_Os03g38260, LOC_Os03g38300, LOC_Os03g38310, LOC_Os03g38350, LOC_Os03g38440, LOC_Os03g38480, LOC_Os03g38500, LOC_Os03g38510, LOC_Os03g38520, LOC_Os03g38560, LOC_Os03g38650, LOC_Os03g38660, LOC_Os03g38670,
LOC_Os03g38745, LOC_Os03g38750, LOC_Os03g38764, LOC_Os03g38790, LOC_Os03g38800, LOC_Os03g38804, LOC_Os03g38860, LOC_Os03g38870, LOC_Os03g38880, LOC_Os03g38890, LOC_Os03g38930, LOC_Os03g38950, LOC_Os03g38980, LOC_Os03g38990, LOC_Os03g39040, LOC_Os03g39050, LOC_Os03g39150, LOC_Os03g39170, LOC_Os03g39284, LOC_Os03g39300, LOC_Os03g39310, LOC_Os03g39370, LOC_Os03g39380, LOC_Os03g39390, LOC_Os03g39400,
LOC_Os03g39407, LOC_Os03g39602, LOC_Os03g39655, LOC_Os03g39660, LOC_Os03g39700, LOC_Os03g39720, LOC_Os03g39740, LOC_Os03g39760, LOC_Os03g39850, LOC_Os03g39930, LOC_Os03g40020, LOC_Os03g40040, LOC_Os03g40060, LOC_Os03g40070, LOC_Os03g40090, LOC_Os03g40110, LOC_Os03g40130, LOC_Os03g40170, LOC_Os03g40180, LOC_Os03g40290, LOC_Os03g40390, LOC_Os03g40410, LOC_Os03g40550, LOC_Os03g40650, LOC_Os03g40700,
LOC_Os03g40780, LOC_Os03g40800, LOC_Os03g40870, LOC_Os03g40930, LOC_Os03g40960, LOC_Os03g41000, LOC_Os03g41050, LOC_Os03g41070, LOC_Os03g41100, LOC_Os03g41154, LOC_Os03g41280, LOC_Os03g41290, LOC_Os03g41300, LOC_Os03g41339, LOC_Os03g41400, LOC_Os03g41419, LOC_Os03g41460, LOC_Os03g41540, LOC_Os03g41570, LOC_Os03g41580, LOC_Os03g41600, LOC_Os03g41612, LOC_Os03g41640, LOC_Os03g41662, LOC_Os03g41690,
LOC_Os03g41740, LOC_Os03g41879, LOC_Os03g41920, LOC_Os03g41932, LOC_Os03g41940, LOC_Os03g41990, LOC_Os03g42020, LOC_Os03g42040, LOC_Os03g42060, LOC_Os03g42140, LOC_Os03g42190, LOC_Os03g42230, LOC_Os03g42280, LOC_Os03g42310, LOC_Os03g42334, LOC_Os03g42350, LOC_Os03g42440, LOC_Os03g42480, LOC_Os03g42590, LOC_Os03g42610, LOC_Os03g42654, LOC_Os03g42720, LOC_Os03g42750, LOC_Os03g42760, LOC_Os03g42770,
LOC_Os03g42780, LOC_Os03g42860, LOC_Os03g42870, LOC_Os03g42880, LOC_Os03g42920, LOC_Os03g42970, LOC_Os03g42990, LOC_Os03g43020, LOC_Os03g43100, LOC_Os03g43114, LOC_Os03g43330, LOC_Os03g43390, LOC_Os03g43410, LOC_Os03g43420, LOC_Os03g43430, LOC_Os03g43460, LOC_Os03g43470, LOC_Os03g43524, LOC_Os03g43570, LOC_Os03g43580, LOC_Os03g43610, LOC_Os03g43670, LOC_Os03g43684, LOC_Os03g43730, LOC_Os03g43750,
LOC_Os03g43850, LOC_Os03g43880, LOC_Os03g43900, LOC_Os03g43910, LOC_Os03g43960, LOC_Os03g43980, LOC_Os03g44050, LOC_Os03g44100, LOC_Os03g44159, LOC_Os03g44180, LOC_Os03g44210, LOC_Os03g44230, LOC_Os03g44240, LOC_Os03g44260, LOC_Os03g44270, LOC_Os03g44300, LOC_Os03g44310, LOC_Os03g44340, LOC_Os03g44380, LOC_Os03g44400, LOC_Os03g44430, LOC_Os03g44440, LOC_Os03g44450, LOC_Os03g44500, LOC_Os03g44510,
LOC_Os03g44530, LOC_Os03g44560, LOC_Os03g44636, LOC_Os03g44642, LOC_Os03g44660, LOC_Os03g44720, LOC_Os03g44750, LOC_Os03g44780, LOC_Os03g44800, LOC_Os03g44810, LOC_Os03g44820, LOC_Os03g44840, LOC_Os03g44860, LOC_Os03g44880, LOC_Os03g44890, LOC_Os03g45000, LOC_Os03g45010, LOC_Os03g45160, LOC_Os03g45180, LOC_Os03g45194, LOC_Os03g45250, LOC_Os03g45290, LOC_Os03g45330, LOC_Os03g45350, LOC_Os03g45400,
LOC_Os03g45410, LOC_Os03g45440, LOC_Os03g45480, LOC_Os03g45500, LOC_Os03g45519, LOC_Os03g45540, LOC_Os03g45560, LOC_Os03g45670, LOC_Os03g45690, LOC_Os03g45744, LOC_Os03g45790, LOC_Os03g45800, LOC_Os03g45850, LOC_Os03g45860, LOC_Os03g45880, LOC_Os03g45900, LOC_Os03g45970, LOC_Os03g45980, LOC_Os03g46030, LOC_Os03g46052, LOC_Os03g46070, LOC_Os03g46134, LOC_Os03g46190, LOC_Os03g46200, LOC_Os03g46230,
LOC_Os03g46310, LOC_Os03g46350, LOC_Os03g46420, LOC_Os03g46424, LOC_Os03g46440, LOC_Os03g46470, LOC_Os03g46480, LOC_Os03g46490, LOC_Os03g46500, LOC_Os03g46540, LOC_Os03g46560, LOC_Os03g46600, LOC_Os03g46610, LOC_Os03g46640, LOC_Os03g46650, LOC_Os03g46660, LOC_Os03g46690, LOC_Os03g46720, LOC_Os03g46730, LOC_Os03g46740, LOC_Os03g46750, LOC_Os03g46770, LOC_Os03g46780, LOC_Os03g46810, LOC_Os03g46850,
LOC_Os03g46910, LOC_Os03g46940, LOC_Os03g47016, LOC_Os03g47030, LOC_Os03g47090, LOC_Os03g47100, LOC_Os03g47110, LOC_Os03g47210, LOC_Os03g47240, LOC_Os03g47246, LOC_Os03g47252, LOC_Os03g47260, LOC_Os03g47280, LOC_Os03g47330, LOC_Os03g47380, LOC_Os03g47390, LOC_Os03g47410, LOC_Os03g47430, LOC_Os03g47460, LOC_Os03g47470, LOC_Os03g47550, LOC_Os03g47570, LOC_Os03g47580, LOC_Os03g47584, LOC_Os03g47590,
LOC_Os03g47610, LOC_Os03g47620, LOC_Os03g47640, LOC_Os03g47686, LOC_Os03g47720, LOC_Os03g47754, LOC_Os03g47780, LOC_Os03g47804, LOC_Os03g47810, LOC_Os03g47820, LOC_Os03g47830, LOC_Os03g47860, LOC_Os03g47870, LOC_Os03g47902, LOC_Os03g47910, LOC_Os03g47930, LOC_Os03g47980, LOC_Os03g48000, LOC_Os03g48010, LOC_Os03g48050, LOC_Os03g48060, LOC_Os03g48080, LOC_Os03g48090, LOC_Os03g48140, LOC_Os03g48150,
LOC_Os03g48160, LOC_Os03g48200, LOC_Os03g48225, LOC_Os03g48300, LOC_Os03g48320, LOC_Os03g48370, LOC_Os03g48380, LOC_Os03g48440, LOC_Os03g48490, LOC_Os03g48520, LOC_Os03g48560, LOC_Os03g48580, LOC_Os03g48600, LOC_Os03g48610, LOC_Os03g48830, LOC_Os03g48840, LOC_Os03g48850, LOC_Os03g48890, LOC_Os03g48904, LOC_Os03g48920, LOC_Os03g48940, LOC_Os03g48960, LOC_Os03g48980, LOC_Os03g49000, LOC_Os03g49020,
LOC_Os03g49070, LOC_Os03g49126, LOC_Os03g49210, LOC_Os03g49220, LOC_Os03g49240, LOC_Os03g49290, LOC_Os03g49330, LOC_Os03g49360, LOC_Os03g49450, LOC_Os03g49510, LOC_Os03g49524, LOC_Os03g49560, LOC_Os03g49570, LOC_Os03g49580, LOC_Os03g49590, LOC_Os03g49600, LOC_Os03g49610, LOC_Os03g49640, LOC_Os03g49650, LOC_Os03g49660, LOC_Os03g49680, LOC_Os03g49690, LOC_Os03g49720, LOC_Os03g49730, LOC_Os03g49740,
LOC_Os03g49750, LOC_Os03g49930, LOC_Os03g49940, LOC_Os03g49960, LOC_Os03g50010, LOC_Os03g50050, LOC_Os03g50090, LOC_Os03g50100, LOC_Os03g50180, LOC_Os03g50190, LOC_Os03g50220, LOC_Os03g50260, LOC_Os03g50300, LOC_Os03g50325, LOC_Os03g50330, LOC_Os03g50350, LOC_Os03g50364, LOC_Os03g50380, LOC_Os03g50410, LOC_Os03g50430, LOC_Os03g50500, LOC_Os03g50510, LOC_Os03g50520, LOC_Os03g50540, LOC_Os03g50570,
LOC_Os03g50610, LOC_Os03g50620, LOC_Os03g50720, LOC_Os03g50730, LOC_Os03g50780, LOC_Os03g50820, LOC_Os03g50860, LOC_Os03g50940, LOC_Os03g51010, LOC_Os03g51040, LOC_Os03g51060, LOC_Os03g51100, LOC_Os03g51170, LOC_Os03g51200, LOC_Os03g51260, LOC_Os03g51270, LOC_Os03g51390, LOC_Os03g51440, LOC_Os03g51490, LOC_Os03g51495, LOC_Os03g51510, LOC_Os03g51620, LOC_Os03g51670, LOC_Os03g51680, LOC_Os03g51700,
LOC_Os03g51720, LOC_Os03g51790, LOC_Os03g51840, LOC_Os03g51850, LOC_Os03g51880, LOC_Os03g51900, LOC_Os03g51930, LOC_Os03g51984, LOC_Os03g52000, LOC_Os03g52010, LOC_Os03g52020, LOC_Os03g52090, LOC_Os03g52100, LOC_Os03g52120, LOC_Os03g52170, LOC_Os03g52200, LOC_Os03g52230, LOC_Os03g52280, LOC_Os03g52290, LOC_Os03g52300, LOC_Os03g52340, LOC_Os03g52400, LOC_Os03g52420, LOC_Os03g52430, LOC_Os03g52450,
LOC_Os03g52460, LOC_Os03g52470, LOC_Os03g52475, LOC_Os03g52490, LOC_Os03g52594, LOC_Os03g52620, LOC_Os03g52640, LOC_Os03g52680, LOC_Os03g52700, LOC_Os03g52720, LOC_Os03g52750, LOC_Os03g52760, LOC_Os03g52780, LOC_Os03g52794, LOC_Os03g52840, LOC_Os03g52870, LOC_Os03g52890, LOC_Os03g52910, LOC_Os03g52920, LOC_Os03g52930, LOC_Os03g52940, LOC_Os03g52960, LOC_Os03g52970, LOC_Os03g52980, LOC_Os03g53000,
LOC_Os03g53010, LOC_Os03g53080, LOC_Os03g53090, LOC_Os03g53220, LOC_Os03g53240, LOC_Os03g53260, LOC_Os03g53270, LOC_Os03g53280, LOC_Os03g53320, LOC_Os03g53350, LOC_Os03g53400, LOC_Os03g53440, LOC_Os03g53470, LOC_Os03g53500, LOC_Os03g53510, LOC_Os03g53580, LOC_Os03g53620, LOC_Os03g53630, LOC_Os03g53660, LOC_Os03g53720, LOC_Os03g53730, LOC_Os03g53740, LOC_Os03g53760, LOC_Os03g53770, LOC_Os03g53780,
LOC_Os03g53800, LOC_Os03g53845, LOC_Os03g53880, LOC_Os03g53890, LOC_Os03g53910, LOC_Os03g53920, LOC_Os03g54020, LOC_Os03g54030, LOC_Os03g54063, LOC_Os03g54070, LOC_Os03g54084, LOC_Os03g54150, LOC_Os03g54160, LOC_Os03g54170, LOC_Os03g54190, LOC_Os03g54220, LOC_Os03g54230, LOC_Os03g54240, LOC_Os03g54750, LOC_Os03g54860, LOC_Os03g54880, LOC_Os03g54890, LOC_Os03g54930, LOC_Os03g54950, LOC_Os03g54990,
LOC_Os03g55000, LOC_Os03g55014, LOC_Os03g55090, LOC_Os03g55094, LOC_Os03g55100, LOC_Os03g55140, LOC_Os03g55150, LOC_Os03g55200, LOC_Os03g55240, LOC_Os03g55260, LOC_Os03g55300, LOC_Os03g55330, LOC_Os03g55340, LOC_Os03g55360, LOC_Os03g55450, LOC_Os03g55470, LOC_Os03g55480, LOC_Os03g55490, LOC_Os03g55540, LOC_Os03g55670, LOC_Os03g55704, LOC_Os03g55730, LOC_Os03g55770, LOC_Os03g55784, LOC_Os03g55800,
LOC_Os03g55810, LOC_Os03g55870, LOC_Os03g55880, LOC_Os03g55940, LOC_Os03g55980, LOC_Os03g56020, LOC_Os03g56080, LOC_Os03g56180, LOC_Os03g56190, LOC_Os03g56241, LOC_Os03g56260, LOC_Os03g56280, LOC_Os03g56300, LOC_Os03g56320, LOC_Os03g56350, LOC_Os03g56360, LOC_Os03g56370, LOC_Os03g56390, LOC_Os03g56400, LOC_Os03g56410, LOC_Os03g56450, LOC_Os03g56460, LOC_Os03g56480, LOC_Os03g56490, LOC_Os03g56590,
LOC_Os03g56610, LOC_Os03g56620, LOC_Os03g56640, LOC_Os03g56670, LOC_Os03g56690, LOC_Os03g56740, LOC_Os03g56760, LOC_Os03g56790, LOC_Os03g56800, LOC_Os03g56830, LOC_Os03g56850, LOC_Os03g56960, LOC_Os03g56970, LOC_Os03g56974, LOC_Os03g56980, LOC_Os03g57000, LOC_Os03g57010, LOC_Os03g57040, LOC_Os03g57060, LOC_Os03g57070, LOC_Os03g57080, LOC_Os03g57090, LOC_Os03g57100, LOC_Os03g57110, LOC_Os03g57130,
LOC_Os03g57145, LOC_Os03g57160, LOC_Os03g57190, LOC_Os03g57270, LOC_Os03g57280, LOC_Os03g57290, LOC_Os03g57300, LOC_Os03g57349, LOC_Os03g57400, LOC_Os03g57510, LOC_Os03g57530, LOC_Os03g57540, LOC_Os03g57545, LOC_Os03g57620, LOC_Os03g57660, LOC_Os03g57670, LOC_Os03g57680, LOC_Os03g57690, LOC_Os03g57730, LOC_Os03g57740, LOC_Os03g57750, LOC_Os03g57760, LOC_Os03g57790, LOC_Os03g57870, LOC_Os03g57880,
LOC_Os03g57920, LOC_Os03g57930, LOC_Os03g57980, LOC_Os03g58020, LOC_Os03g58050, LOC_Os03g58120, LOC_Os03g58130, LOC_Os03g58140, LOC_Os03g58180, LOC_Os03g58204, LOC_Os03g58260, LOC_Os03g58280, LOC_Os03g58320, LOC_Os03g58350, LOC_Os03g58410, LOC_Os03g58430, LOC_Os03g58500, LOC_Os03g58520, LOC_Os03g58580, LOC_Os03g58590, LOC_Os03g58600, LOC_Os03g58640, LOC_Os03g58650, LOC_Os03g58670, LOC_Os03g58690,
LOC_Os03g58710, LOC_Os03g58720, LOC_Os03g58750, LOC_Os03g58764, LOC_Os03g58780, LOC_Os03g58810, LOC_Os03g58890, LOC_Os03g58900, LOC_Os03g58910, LOC_Os03g58920, LOC_Os03g58930, LOC_Os03g58940, LOC_Os03g59020, LOC_Os03g59030, LOC_Os03g59140, LOC_Os03g59190, LOC_Os03g59220, LOC_Os03g59225, LOC_Os03g59250, LOC_Os03g59310, LOC_Os03g59330, LOC_Os03g59350, LOC_Os03g59400, LOC_Os03g59460, LOC_Os03g59470,
LOC_Os03g59480, LOC_Os03g59510, LOC_Os03g59520, LOC_Os03g59530, LOC_Os03g59540, LOC_Os03g59550, LOC_Os03g59560, LOC_Os03g59630, LOC_Os03g59650, LOC_Os03g59700, LOC_Os03g59710, LOC_Os03g59720, LOC_Os03g59730, LOC_Os03g59754, LOC_Os03g59850, LOC_Os03g59880, LOC_Os03g59920, LOC_Os03g59930, LOC_Os03g59940, LOC_Os03g59950, LOC_Os03g59990, LOC_Os03g60020, LOC_Os03g60080, LOC_Os03g60130, LOC_Os03g60180,
LOC_Os03g60200, LOC_Os03g60240, LOC_Os03g60260, LOC_Os03g60360, LOC_Os03g60380, LOC_Os03g60390, LOC_Os03g60400, LOC_Os03g60440, LOC_Os03g60520, LOC_Os03g60540, LOC_Os03g60560, LOC_Os03g60620, LOC_Os03g60630, LOC_Os03g60660, LOC_Os03g60670, LOC_Os03g60730, LOC_Os03g60740, LOC_Os03g60750, LOC_Os03g60760, LOC_Os03g60780, LOC_Os03g60880, LOC_Os03g60900, LOC_Os03g60910, LOC_Os03g60920, LOC_Os03g60930,
LOC_Os03g60992, LOC_Os03g61019, LOC_Os03g61030, LOC_Os03g61100, LOC_Os03g61130, LOC_Os03g61240, LOC_Os03g61249, LOC_Os03g61290, LOC_Os03g61319, LOC_Os03g61330, LOC_Os03g61340, LOC_Os03g61360, LOC_Os03g61380, LOC_Os03g61390, LOC_Os03g61400, LOC_Os03g61470, LOC_Os03g61480, LOC_Os03g61500, LOC_Os03g61530, LOC_Os03g61540, LOC_Os03g61550, LOC_Os03g61560, LOC_Os03g61600, LOC_Os03g61610, LOC_Os03g61700,
LOC_Os03g61730, LOC_Os03g61750, LOC_Os03g61790, LOC_Os03g61800, LOC_Os03g61840, LOC_Os03g61890, LOC_Os03g61960, LOC_Os03g61970, LOC_Os03g62040, LOC_Os03g62070, LOC_Os03g62100, LOC_Os03g62110, LOC_Os03g62160, LOC_Os03g62170, LOC_Os03g62200, LOC_Os03g62210, LOC_Os03g62220, LOC_Os03g62230, LOC_Os03g62250, LOC_Os03g62260, LOC_Os03g62290, LOC_Os03g62360, LOC_Os03g62410, LOC_Os03g62420, LOC_Os03g62430,
LOC_Os03g62480, LOC_Os03g62490, LOC_Os03g62510, LOC_Os03g62530, LOC_Os03g62550, LOC_Os03g62630, LOC_Os03g62650, LOC_Os03g62680, LOC_Os03g62690, LOC_Os03g62700, LOC_Os03g62720, LOC_Os03g62760, LOC_Os03g62770, LOC_Os03g62780, LOC_Os03g62840, LOC_Os03g62850, LOC_Os03g62920, LOC_Os03g63010, LOC_Os03g63074, LOC_Os03g63090, LOC_Os03g63160, LOC_Os03g63170, LOC_Os03g63210, LOC_Os03g63250, LOC_Os03g63260,
LOC_Os03g63280, LOC_Os03g63290, LOC_Os03g63300, LOC_Os03g63330, LOC_Os03g63400, LOC_Os03g63410, LOC_Os03g63420, LOC_Os03g63440, LOC_Os03g63490, LOC_Os03g63500, LOC_Os03g63540, LOC_Os03g63550, LOC_Os03g63554, LOC_Os03g63580, LOC_Os03g63590, LOC_Os03g63650, LOC_Os03g63660, LOC_Os03g63670, LOC_Os03g63680, LOC_Os03g63690, LOC_Os03g63700, LOC_Os03g63720, LOC_Os03g63730, LOC_Os03g63740, LOC_Os03g63860,
LOC_Os03g63880, LOC_Os03g63910, LOC_Os03g63920, LOC_Os03g63980, LOC_Os03g64060, LOC_Os03g64080, LOC_Os03g64110, LOC_Os03g64140, LOC_Os03g64150, LOC_Os03g64160, LOC_Os03g64190, LOC_Os03g64210, LOC_Os03g64310, LOC_Os03g64350, LOC_Os03g64370, LOC_Os03g64390, LOC_Os03g64415, LOC_Os03g64420, LOC_Os04g01020, LOC_Os04g01030, LOC_Os04g01130, LOC_Os04g01240, LOC_Os04g01290, LOC_Os04g01330, LOC_Os04g01480,
LOC_Os04g01520, LOC_Os04g01570, LOC_Os04g01610, LOC_Os04g01640, LOC_Os04g01650, LOC_Os04g01830, LOC_Os04g01910, LOC_Os04g01920, LOC_Os04g01950, LOC_Os04g01970, LOC_Os04g01980, LOC_Os04g01990, LOC_Os04g02070, LOC_Os04g02100, LOC_Os04g02140, LOC_Os04g02150, LOC_Os04g02160, LOC_Os04g02300, LOC_Os04g02310, LOC_Os04g02330, LOC_Os04g02360, LOC_Os04g02400, LOC_Os04g02470, LOC_Os04g02600, LOC_Os04g02610,
LOC_Os04g02620, LOC_Os04g02670, LOC_Os04g02680, LOC_Os04g02690, LOC_Os04g02730, LOC_Os04g02790, LOC_Os04g02840, LOC_Os04g02850, LOC_Os04g02890, LOC_Os04g02940, LOC_Os04g02970, LOC_Os04g03000, LOC_Os04g03150, LOC_Os04g03200, LOC_Os04g03220, LOC_Os04g03230, LOC_Os04g03240, LOC_Os04g03250, LOC_Os04g03360, LOC_Os04g03480, LOC_Os04g03510, LOC_Os04g03520, LOC_Os04g03530, LOC_Os04g03600, LOC_Os04g03680,
LOC_Os04g03860, LOC_Os04g03880, LOC_Os04g03910, LOC_Os04g04000, LOC_Os04g04010, LOC_Os04g04020, LOC_Os04g04030, LOC_Os04g04070, LOC_Os04g04140, LOC_Os04g04180, LOC_Os04g04200, LOC_Os04g04230, LOC_Os04g04240, LOC_Os04g04254, LOC_Os04g04290, LOC_Os04g04300, LOC_Os04g04310, LOC_Os04g04320, LOC_Os04g04410, LOC_Os04g04590, LOC_Os04g04610, LOC_Os04g04620, LOC_Os04g04660, LOC_Os04g04710, LOC_Os04g04720,
LOC_Os04g04730, LOC_Os04g04750, LOC_Os04g04780, LOC_Os04g04870, LOC_Os04g04930, LOC_Os04g04950, LOC_Os04g04970, LOC_Os04g05020, LOC_Os04g05030, LOC_Os04g05050, LOC_Os04g05060, LOC_Os04g05070, LOC_Os04g05080, LOC_Os04g05120, LOC_Os04g05150, LOC_Os04g05230, LOC_Os04g05250, LOC_Os04g05280, LOC_Os04g05330, LOC_Os04g05340, LOC_Os04g05370, LOC_Os04g05410, LOC_Os04g05420, LOC_Os04g05430, LOC_Os04g05460,
LOC_Os04g05600, LOC_Os04g05630, LOC_Os04g05640, LOC_Os04g05750, LOC_Os04g05840, LOC_Os04g05860, LOC_Os04g05870, LOC_Os04g05880, LOC_Os04g05910, LOC_Os04g05940, LOC_Os04g05960, LOC_Os04g06000, LOC_Os04g06110, LOC_Os04g06170, LOC_Os04g06280, LOC_Os04g06360, LOC_Os04g06388, LOC_Os04g06400, LOC_Os04g06440, LOC_Os04g06560, LOC_Os04g06590, LOC_Os04g06610, LOC_Os04g06650, LOC_Os04g06670, LOC_Os04g06734,
LOC_Os04g06780, LOC_Os04g06850, LOC_Os04g06860, LOC_Os04g06870, LOC_Os04g06950, LOC_Os04g06980, LOC_Os04g07010, LOC_Os04g07090, LOC_Os04g07170, LOC_Os04g07280, LOC_Os04g07310, LOC_Os04g07330, LOC_Os04g07350, LOC_Os04g07380, LOC_Os04g07460, LOC_Os04g07470, LOC_Os04g07500, LOC_Os04g07520, LOC_Os04g07540, LOC_Os04g07610, LOC_Os04g07690, LOC_Os04g07720, LOC_Os04g07750, LOC_Os04g07850, LOC_Os04g07920,
LOC_Os04g08034, LOC_Os04g08060, LOC_Os04g08070, LOC_Os04g08110, LOC_Os04g08160, LOC_Os04g08170, LOC_Os04g08210, LOC_Os04g08240, LOC_Os04g08250, LOC_Os04g08300, LOC_Os04g08320, LOC_Os04g08340, LOC_Os04g08400, LOC_Os04g08460, LOC_Os04g08470, LOC_Os04g08480, LOC_Os04g08530, LOC_Os04g08550, LOC_Os04g08600, LOC_Os04g08630, LOC_Os04g08640, LOC_Os04g08749, LOC_Os04g08792, LOC_Os04g08815, LOC_Os04g08828,
LOC_Os04g09270, LOC_Os04g09320, LOC_Os04g09330, LOC_Os04g09360, LOC_Os04g09410, LOC_Os04g09450, LOC_Os04g09480, LOC_Os04g09520, LOC_Os04g09530, LOC_Os04g09550, LOC_Os04g09560, LOC_Os04g09590, LOC_Os04g09710, LOC_Os04g09750, LOC_Os04g09780, LOC_Os04g09790, LOC_Os04g09800, LOC_Os04g09820, LOC_Os04g09910, LOC_Os04g10140, LOC_Os04g10180, LOC_Os04g10210, LOC_Os04g10214, LOC_Os04g10219, LOC_Os04g10230,
LOC_Os04g10330, LOC_Os04g10340, LOC_Os04g10360, LOC_Os04g10370, LOC_Os04g10420, LOC_Os04g10434, LOC_Os04g10460, LOC_Os04g10470, LOC_Os04g10569, LOC_Os04g10600, LOC_Os04g10650, LOC_Os04g10730, LOC_Os04g10780, LOC_Os04g11004, LOC_Os04g11140, LOC_Os04g11170, LOC_Os04g11200, LOC_Os04g11230, LOC_Os04g11270, LOC_Os04g11330, LOC_Os04g11440, LOC_Os04g11450, LOC_Os04g11540, LOC_Os04g11590, LOC_Os04g11660,
LOC_Os04g11790, LOC_Os04g11860, LOC_Os04g11940, LOC_Os04g11956, LOC_Os04g11962, LOC_Os04g11990, LOC_Os04g12000, LOC_Os04g12060, LOC_Os04g12070, LOC_Os04g12150, LOC_Os04g12270, LOC_Os04g12330, LOC_Os04g12340, LOC_Os04g12450, LOC_Os04g12460, LOC_Os04g12480, LOC_Os04g12530, LOC_Os04g12550, LOC_Os04g12620, LOC_Os04g12690, LOC_Os04g12744, LOC_Os04g12780, LOC_Os04g12790, LOC_Os04g12850, LOC_Os04g12880,
LOC_Os04g12890, LOC_Os04g12950, LOC_Os04g13010, LOC_Os04g13040, LOC_Os04g13110, LOC_Os04g13130, LOC_Os04g13150, LOC_Os04g13160, LOC_Os04g13190, LOC_Os04g13210, LOC_Os04g13230, LOC_Os04g13240, LOC_Os04g13260, LOC_Os04g13280, LOC_Os04g13350, LOC_Os04g13450, LOC_Os04g13550, LOC_Os04g13610, LOC_Os04g13680, LOC_Os04g13690, LOC_Os04g13710, LOC_Os04g13770, LOC_Os04g13860, LOC_Os04g13874, LOC_Os04g13890,
LOC_Os04g13930, LOC_Os04g14130, LOC_Os04g14140, LOC_Os04g14180, LOC_Os04g14210, LOC_Os04g14270, LOC_Os04g14320, LOC_Os04g14340, LOC_Os04g14370, LOC_Os04g14410, LOC_Os04g14510, LOC_Os04g14530, LOC_Os04g14560, LOC_Os04g14680, LOC_Os04g14730, LOC_Os04g14740, LOC_Os04g14750, LOC_Os04g14760, LOC_Os04g14790, LOC_Os04g14820, LOC_Os04g14840, LOC_Os04g14850, LOC_Os04g14860, LOC_Os04g14890, LOC_Os04g14970,
LOC_Os04g14980, LOC_Os04g15000, LOC_Os04g15550, LOC_Os04g15570, LOC_Os04g15600, LOC_Os04g15620, LOC_Os04g15680, LOC_Os04g15780, LOC_Os04g15790, LOC_Os04g15890, LOC_Os04g15900, LOC_Os04g15944, LOC_Os04g16020, LOC_Os04g16060, LOC_Os04g16070, LOC_Os04g16080, LOC_Os04g16130, LOC_Os04g16150, LOC_Os04g16160, LOC_Os04g16230, LOC_Os04g16500, LOC_Os04g16580, LOC_Os04g16630, LOC_Os04g16670, LOC_Os04g16690,
LOC_Os04g16850, LOC_Os04g16870, LOC_Os04g16900, LOC_Os04g16940, LOC_Os04g16950, LOC_Os04g17064, LOC_Os04g17080, LOC_Os04g17100, LOC_Os04g17120, LOC_Os04g17130, LOC_Os04g17190, LOC_Os04g17200, LOC_Os04g17220, LOC_Os04g17230, LOC_Os04g17280, LOC_Os04g17310, LOC_Os04g17370, LOC_Os04g17590, LOC_Os04g17669, LOC_Os04g17700, LOC_Os04g17720, LOC_Os04g17740, LOC_Os04g18030, LOC_Os04g18110, LOC_Os04g18130,
LOC_Os04g18140, LOC_Os04g18230, LOC_Os04g18244, LOC_Os04g18280, LOC_Os04g18330, LOC_Os04g18360, LOC_Os04g18400, LOC_Os04g18430, LOC_Os04g18490, LOC_Os04g18510, LOC_Os04g18530, LOC_Os04g18570, LOC_Os04g18590, LOC_Os04g18650, LOC_Os04g18660, LOC_Os04g18740, LOC_Os04g18780, LOC_Os04g18790, LOC_Os04g18800, LOC_Os04g18820, LOC_Os04g18900, LOC_Os04g18920, LOC_Os04g18930, LOC_Os04g18980, LOC_Os04g19030,
LOC_Os04g19050, LOC_Os04g19310, LOC_Os04g19400, LOC_Os04g19490, LOC_Os04g19550, LOC_Os04g19590, LOC_Os04g19670, LOC_Os04g19740, LOC_Os04g19790, LOC_Os04g19830, LOC_Os04g19850, LOC_Os04g19920, LOC_Os04g19990, LOC_Os04g20054, LOC_Os04g20180, LOC_Os04g20210, LOC_Os04g20220, LOC_Os04g20240, LOC_Os04g20260, LOC_Os04g20280, LOC_Os04g20290, LOC_Os04g20320, LOC_Os04g20360, LOC_Os04g20380, LOC_Os04g20450,
LOC_Os04g20490, LOC_Os04g20510, LOC_Os04g20540, LOC_Os04g20590, LOC_Os04g20650, LOC_Os04g20690, LOC_Os04g20810, LOC_Os04g20900, LOC_Os04g20930, LOC_Os04g20990, LOC_Os04g21020, LOC_Os04g21040, LOC_Os04g21060, LOC_Os04g21100, LOC_Os04g21110, LOC_Os04g21120, LOC_Os04g21130, LOC_Os04g21360, LOC_Os04g21430, LOC_Os04g21460, LOC_Os04g21470, LOC_Os04g21570, LOC_Os04g21600, LOC_Os04g21610, LOC_Os04g21650,
LOC_Os04g21700, LOC_Os04g21705, LOC_Os04g21740, LOC_Os04g21810, LOC_Os04g21840, LOC_Os04g21880, LOC_Os04g21900, LOC_Os04g21980, LOC_Os04g21990, LOC_Os04g22040, LOC_Os04g22060, LOC_Os04g22130, LOC_Os04g22140, LOC_Os04g22210, LOC_Os04g22230, LOC_Os04g22300, LOC_Os04g22330, LOC_Os04g22360, LOC_Os04g22380, LOC_Os04g22420, LOC_Os04g22450, LOC_Os04g22510, LOC_Os04g22570, LOC_Os04g22640, LOC_Os04g22680,
LOC_Os04g22700, LOC_Os04g22760, LOC_Os04g22780, LOC_Os04g22790, LOC_Os04g22820, LOC_Os04g22870, LOC_Os04g22940, LOC_Os04g22970, LOC_Os04g23000, LOC_Os04g23170, LOC_Os04g23180, LOC_Os04g23210, LOC_Os04g23240, LOC_Os04g23250, LOC_Os04g23340, LOC_Os04g23510, LOC_Os04g23590, LOC_Os04g23660, LOC_Os04g23689, LOC_Os04g23710, LOC_Os04g23830, LOC_Os04g23849, LOC_Os04g23890, LOC_Os04g23980, LOC_Os04g23990,
LOC_Os04g24000, LOC_Os04g24070, LOC_Os04g24090, LOC_Os04g24100, LOC_Os04g24120, LOC_Os04g24140, LOC_Os04g24165, LOC_Os04g24170, LOC_Os04g24190, LOC_Os04g24200, LOC_Os04g24240, LOC_Os04g24274, LOC_Os04g24290, LOC_Os04g24294, LOC_Os04g24350, LOC_Os04g24360, LOC_Os04g24390, LOC_Os04g24410, LOC_Os04g24520, LOC_Os04g24540, LOC_Os04g24600, LOC_Os04g24610, LOC_Os04g24710, LOC_Os04g24720, LOC_Os04g24820,
LOC_Os04g24840, LOC_Os04g24900, LOC_Os04g24930, LOC_Os04g24950, LOC_Os04g24960, LOC_Os04g25060, LOC_Os04g25070, LOC_Os04g25080, LOC_Os04g25100, LOC_Os04g25180, LOC_Os04g25260, LOC_Os04g25290, LOC_Os04g25320, LOC_Os04g25380, LOC_Os04g25480, LOC_Os04g25490, LOC_Os04g25550, LOC_Os04g25650, LOC_Os04g25660, LOC_Os04g25720, LOC_Os04g25780, LOC_Os04g25784, LOC_Os04g25790, LOC_Os04g25820, LOC_Os04g25840,
LOC_Os04g25890, LOC_Os04g25950, LOC_Os04g25960, LOC_Os04g25970, LOC_Os04g25990, LOC_Os04g26010, LOC_Os04g26090, LOC_Os04g26140, LOC_Os04g26200, LOC_Os04g26350, LOC_Os04g26360, LOC_Os04g26420, LOC_Os04g26450, LOC_Os04g26520, LOC_Os04g26540, LOC_Os04g26590, LOC_Os04g26620, LOC_Os04g26680, LOC_Os04g26700, LOC_Os04g26841, LOC_Os04g26870, LOC_Os04g26890, LOC_Os04g26910, LOC_Os04g26930, LOC_Os04g26994,
LOC_Os04g27010, LOC_Os04g27050, LOC_Os04g27060, LOC_Os04g27200, LOC_Os04g27330, LOC_Os04g27350, LOC_Os04g27380, LOC_Os04g27410, LOC_Os04g27440, LOC_Os04g27480, LOC_Os04g27560, LOC_Os04g27570, LOC_Os04g27600, LOC_Os04g27620, LOC_Os04g27740, LOC_Os04g27750, LOC_Os04g27800, LOC_Os04g27810, LOC_Os04g27820, LOC_Os04g27840, LOC_Os04g27850, LOC_Os04g27860, LOC_Os04g27870, LOC_Os04g27930, LOC_Os04g27960,
LOC_Os04g27990, LOC_Os04g28010, LOC_Os04g28040, LOC_Os04g28060, LOC_Os04g28074, LOC_Os04g28090, LOC_Os04g28100, LOC_Os04g28170, LOC_Os04g28180, LOC_Os04g28250, LOC_Os04g28260, LOC_Os04g28270, LOC_Os04g28280, LOC_Os04g28290, LOC_Os04g28300, LOC_Os04g28310, LOC_Os04g28320, LOC_Os04g28330, LOC_Os04g28360, LOC_Os04g28370, LOC_Os04g28390, LOC_Os04g28440, LOC_Os04g28490, LOC_Os04g28530, LOC_Os04g28630,
LOC_Os04g28640, LOC_Os04g28670, LOC_Os04g28720, LOC_Os04g28805, LOC_Os04g28810, LOC_Os04g28840, LOC_Os04g28860, LOC_Os04g28880, LOC_Os04g28970, LOC_Os04g28980, LOC_Os04g28990, LOC_Os04g29010, LOC_Os04g29040, LOC_Os04g29050, LOC_Os04g29060, LOC_Os04g29240, LOC_Os04g29250, LOC_Os04g29350, LOC_Os04g29380, LOC_Os04g29410, LOC_Os04g29440, LOC_Os04g29490, LOC_Os04g29510, LOC_Os04g29610, LOC_Os04g29630,
LOC_Os04g29730, LOC_Os04g29780, LOC_Os04g29790, LOC_Os04g29850, LOC_Os04g29860, LOC_Os04g29950, LOC_Os04g30000, LOC_Os04g30050, LOC_Os04g30070, LOC_Os04g30080, LOC_Os04g30220, LOC_Os04g30320, LOC_Os04g30370, LOC_Os04g30380, LOC_Os04g30390, LOC_Os04g30410, LOC_Os04g30430, LOC_Os04g30470, LOC_Os04g30480, LOC_Os04g30570, LOC_Os04g30650, LOC_Os04g30680, LOC_Os04g30720, LOC_Os04g30740, LOC_Os04g30780,
LOC_Os04g30810, LOC_Os04g30940, LOC_Os04g31000, LOC_Os04g31010, LOC_Os04g31130, LOC_Os04g31140, LOC_Os04g31190, LOC_Os04g31230, LOC_Os04g31240, LOC_Os04g31250, LOC_Os04g31270, LOC_Os04g31300, LOC_Os04g31310, LOC_Os04g31330, LOC_Os04g31484, LOC_Os04g31520, LOC_Os04g31540, LOC_Os04g31570, LOC_Os04g31580, LOC_Os04g31670, LOC_Os04g31690, LOC_Os04g31700, LOC_Os04g31710, LOC_Os04g31720, LOC_Os04g31804,
LOC_Os04g31820, LOC_Os04g31840, LOC_Os04g31850, LOC_Os04g31910, LOC_Os04g31950, LOC_Os04g31960, LOC_Os04g32000, LOC_Os04g32004, LOC_Os04g32010, LOC_Os04g32030, LOC_Os04g32060, LOC_Os04g32080, LOC_Os04g32090, LOC_Os04g32100, LOC_Os04g32160, LOC_Os04g32180, LOC_Os04g32190, LOC_Os04g32220, LOC_Os04g32250, LOC_Os04g32260, LOC_Os04g32300, LOC_Os04g32320, LOC_Os04g32390, LOC_Os04g32430, LOC_Os04g32460,
LOC_Os04g32490, LOC_Os04g32510, LOC_Os04g32570, LOC_Os04g32600, LOC_Os04g32650, LOC_Os04g32710, LOC_Os04g32720, LOC_Os04g32760, LOC_Os04g32790, LOC_Os04g32870, LOC_Os04g32890, LOC_Os04g32900, LOC_Os04g32930, LOC_Os04g33020, LOC_Os04g33040, LOC_Os04g33050, LOC_Os04g33080, LOC_Os04g33130, LOC_Os04g33230, LOC_Os04g33280, LOC_Os04g33300, LOC_Os04g33310, LOC_Os04g33410, LOC_Os04g33450, LOC_Os04g33470
